UDP-N-acetylmuramoyl-pentapeptide biosynthesis I (generic)

Organism: Listeria monocytogenes 10403S
Source: 10403s_RastCyc 1.0.2.1
This pathway was predicted computationally in this organism.

Reaction steps:
1. UDP-N-acetyl-α-D-glucosamine + phosphoenolpyruvate => UDP-N-acetylglucosamine-enolpyruvate + phosphate (EC 2.5.1.7; UDPNACETYLGLUCOSAMENOLPYRTRANS-RXN)
   enzyme: UDP-N-acetylglucosamine 1-carboxyvinyltransferase (EC 2.5.1.7), encoded by LMRG_01722, LMRG_01695
2. H+ + NADPH + UDP-N-acetylglucosamine-enolpyruvate => NADP+ + UDP-N-acetylmuramate (EC 1.1.1.158; UDPNACETYLMURAMATEDEHYDROG-RXN)
   enzyme: UDP-N-acetylenolpyruvoylglucosamine reductase (EC 1.1.1.158), encoded by LMRG_00872
3. L-alanine + UDP-N-acetylmuramate + ATP => H+ + UDP-N-acetylmuramyl-L-Ala + phosphate + ADP (EC 6.3.2.8; UDP-NACMUR-ALA-LIG-RXN)
   enzyme: UDP-N-acetylmuramate--alanine ligase (EC 6.3.2.8), encoded by LMRG_01361
4. L-glutamate => D-glutamate (EC 5.1.1.3; GLUTRACE-RXN)
   enzyme: Glutamate racemase (EC 5.1.1.3), encoded by LMRG_00683
5. UDP-N-acetylmuramyl-L-Ala + D-glutamate + ATP => H+ + UDP-N-acetylmuramoyl-L-alanyl-D-glutamate + phosphate + ADP (EC 6.3.2.9; UDP-NACMURALA-GLU-LIG-RXN)
   enzyme: UDP-N-acetylmuramoylalanine--D-glutamate ligase (EC 6.3.2.9), encoded by LMRG_01185
   follows step 3
6. UDP-N-acetylmuramoyl-L-alanyl-D-glutamate + an L-lysine or meso-2,6-diaminoheptanedioate + ATP => a UDP-N-acetylmuramoyl-tripeptide + phosphate + ADP (EC 6.3.2.13; RXN-8972)
   enzyme: UDP-N-acetylmuramoyl-L-alanyl-D-glutamate--L-lysine ligase, encoded by LMRG_01187
7. 2 D-alanine + ATP => H+ + D-alanyl-D-alanine + phosphate + ADP (EC 6.3.2.4; DALADALALIG-RXN)
   enzyme: D-alanine--D-alanine ligase (EC 6.3.2.4), encoded by LMRG_02278
8. a UDP-N-acetylmuramoyl-tripeptide + D-alanyl-D-alanine + ATP => a UDP-N-acetylmuramoyl-pentapeptide + phosphate + ADP (EC 6.3.2.10; RXN-8973)
   enzyme: UDP-N-acetylmuramoylalanyl-D-glutamyl-2,6- diaminopimelate--D-alanyl-D-alanine ligase (EC 6.3.2.10), encoded by LMRG_02279
   follows step 6

Genes (9): LMRG_01722, LMRG_01695, LMRG_00872, LMRG_01361, LMRG_00683, LMRG_01185, LMRG_01187, LMRG_02278, LMRG_02279

Identifier: PWY-6384
Pathway class: UDP-N-Acetylmuramoyl-Pentapeptide Biosynthesis
Linked pathways: L-alanine -> alanine biosynthesis I; L-glutamate -> ammonia assimilation cycle III; D-alanine -> alanine biosynthesis I; UDP-N-acetyl-α-D-glucosamine -> UDP-N-acetyl-D-glucosamine biosynthesis I
Evidence: computational
